(R)-pantothenate biosynthesis in Euhalothece natronophila Z-M001

Class: Cofactor biosynthesis. Proteins placed by automatic annotation (unreviewed entries).

Sub-pathway: (R)-pantoate from 3-methyl-2-oxobutanoate
Step 1 of 2: 3-methyl-2-oxobutanoate hydroxymethyltransferase (EC 2.1.2.11). Genes: panB (FRE64_07410, A0A5B8NKC8)
  (6R)-5,10-methylene-5,6,7,8-tetrahydrofolate + 3-methyl-2-oxobutanoate + H2O = 2-dehydropantoate + (6S)-5,6,7,8-tetrahydrofolate [RHEA:11824]
Step 2 of 2: 2-dehydropantoate 2-reductase (EC 1.1.1.169). Genes: FRE64_14035 (A0A5B8NR29)
  (R)-pantoate + NADP(+) = 2-dehydropantoate + NADPH + H(+) [RHEA:16233]

Sub-pathway: beta-alanine from L-aspartate
Step 1 of 1: aspartate 1-decarboxylase (EC 4.1.1.11). Genes: panD (FRE64_12005, A0A5B8NMV4)
  L-aspartate + H(+) = beta-alanine + CO2 [RHEA:19497]

Sub-pathway: (R)-pantothenate from (R)-pantoate and beta-alanine
Step 1 of 1: pantoate--beta-alanine ligase (AMP-forming) (EC 6.3.2.1); (d)CMP kinase (EC 2.7.4.25). Genes: panC/cmk (FRE64_08675, A0A5B8NP92)
  (R)-pantoate + beta-alanine + ATP = (R)-pantothenate + AMP + diphosphate + H(+) [RHEA:10912]
  dCMP + ATP = dCDP + ADP [RHEA:25094]
  CMP + ATP = CDP + ADP [RHEA:11600]
